Ribose Degradation (SMP0335341, PW341076)

Organism: Acetomicrobium hydrogeniformans
Category: Metabolite Pathway / Metabolic
Propagated by homology from SMP0002114

Description
Escherichia coli can utilize the monosaccharide D-ribose as the sole source of carbon and energy for the cell. A high-affinity ABC transport system transports D-ribose into the cell as unphosphorylated beta-D-ribopyranose. Ribose pyranase converts between the furanose and pyranose forms of beta-D-ribose. D-ribofuranose converts between the alpha and beta anomers quickly and spontaneously. Ribokinase converts D-ribose to the pentose phosphate pathway intermediate, D-ribose 5-phosphate, which can enter the central metabolism pathways to meet the cells needs.

Compounds and other labels in the diagram
ABC Transporter; Adenosine diphosphate; Adenosine triphosphate; D-Ribose; D-Ribose 5-phosphate; Hydrogen Ion; Phosphate; Protein; Water; β-D-ribofuranose; β-D-Ribopyranose

Reactions among these elements
1. β-D-ribofuranose <=> D-Ribose